Pathway: Ascorbate and aldarate metabolism - Corynebacterium jeddahense
KEGG pathway cjh00053
Organism: Corynebacterium jeddahense (Prokaryotes > Bacteria > Actinomycetota > Corynebacterium)
Genes are placed on KEGG's reference pathway by orthology. The organism may not use every step.
Only part of this genome's gene assignments is listed here.
Class: Metabolism > Carbohydrate metabolism

Reactions
- UDP-glucose => UDP-glucuronate. UDP-glucose + H2O + 2 NAD+ <=> UDP-glucuronate + 2 NADH + 2 H+ (R00286, EC 1.1.1.22). Catalysed by UDPglucose 6-dehydrogenase: tuaD1 (CJEDD_08865), tuaD2 (CJEDD_10960).
